LPS core biosynthesis in Rhodovastum atsumiense

Class: Bacterial outer membrane biogenesis. Proteins placed by automatic annotation (unreviewed entries).

Member: D-glycero-beta-D-manno-heptose 1-phosphate adenylyltransferase (EC 2.7.7.70); D-glycero-beta-D-manno-heptose-7-phosphate kinase (EC 2.7.1.167). Genes: rfaE2 (F1189_25180, A0A5M6ILY5)
  D-glycero-beta-D-manno-heptose 1-phosphate + ATP + H(+) = ADP-D-glycero-beta-D-manno-heptose + diphosphate [RHEA:27465]
  D-glycero-beta-D-manno-heptose 7-phosphate + ATP = D-glycero-beta-D-manno-heptose 1,7-bisphosphate + ADP + H(+) [RHEA:27473]
Member: lipid IVA 3-deoxy-D-manno-octulosonic acid transferase (EC 2.4.99.12). Genes: F1189_06350 (A0A5M6IY96)
  lipid IVA (E. coli) + CMP-3-deoxy-beta-D-manno-octulosonate = alpha-Kdo-(2->6)-lipid IVA (E. coli) + CMP + H(+) [RHEA:28066]
